L-kynurenine degradation in Kribbella pittospori

Class: Amino-acid degradation. Proteins placed by automatic annotation (unreviewed entries).

Sub-pathway: L-alanine and anthranilate from L-kynurenine
Step 1 of 1: kynureninase (EC 3.7.1.3). Genes: kynU (E0H73_21230, A0A4R0KL17)
  L-kynurenine + H2O = anthranilate + L-alanine + H(+) [RHEA:16813]
  3-hydroxy-L-kynurenine + H2O = 3-hydroxyanthranilate + L-alanine + H(+) [RHEA:25143]
